One subsystem of AGORA2 Serratia odorifera DSM 4582, a genome-scale metabolic model of Serratia odorifera DSM 4582, version 2.01: 25 reactions and 21 genes.

- Flavin adenine dinucleotide reduced + Ubiquinone-8 <=> Flavin adenine dinucleotide oxidized + Ubiquinol-8 in the cytosol. succinate dehyrdogenase (EC 1.3.99.1), encoded by ((HMPREF0758_RS04155 or HMPREF0758_RS22750) and (HMPREF0758_RS04160 or HMPREF0758_RS22745)) or HMPREF0758_RS22760 or HMPREF0758_RS22755.
- 3-Carboxy-1-hydroxypropyl-ThPP + lipoamide <=> S-Succinyldihydrolipoamide + Thiamine diphosphate in the cytosol. 3-Carboxy-1-hydroxypropyl-ThPP:lipoamide (EC 1.2.4.2), encoded by HMPREF0758_RS22740.
- 2-Oxoglutarate + proton + Thiamine diphosphate => 3-Carboxy-1-hydroxypropyl-ThPP + Carbon dioxide in the cytosol. 2-oxoglutarate dehydrogenase (EC 1.2.4.2), encoded by HMPREF0758_RS22740.
- Citrate <=> cis-Aconitate + Water in the cytosol. aconitase (half-reaction A, Citrate hydro-lyase) (EC 4.2.1.3), encoded by HMPREF0758_RS10120 or (unknown gene and HMPREF0758_RS16755).
- cis-Aconitate + Water <=> Isocitrate in the cytosol. aconitase (half-reaction B, Isocitrate hydro-lyase) (EC 4.2.1.3), encoded by HMPREF0758_RS10120 or (unknown gene and HMPREF0758_RS16755).
- Isocitrate + Nicotinamide adenine dinucleotide => 2-Oxoglutarate + Carbon dioxide + Nicotinamide adenine dinucleotide - reduced in the cytosol. isocitrate dehydrogenase NAD irreversible, no gene assigned.
- Isocitrate + Nicotinamide adenine dinucleotide phosphate => 2-Oxoglutarate + Carbon dioxide + Nicotinamide adenine dinucleotide phosphate - reduced in the cytosol. Isocitrate Dehydrogenase (NADP) (EC 1.1.1.42), no gene assigned.
- Isocitrate => glyoxylate + Succinate in the cytosol. Isocitrate lyase (EC 4.1.3.1), encoded by HMPREF0758_RS07975.
- Flavin adenine dinucleotide oxidized + Succinate <=> Flavin adenine dinucleotide reduced + Fumarate in the cytosol. succinate dehydrogenase (EC 1.3.5.2), encoded by HMPREF0758_RS22760 or HMPREF0758_RS22755 or (unknown gene and (HMPREF0758_RS22750 or HMPREF0758_RS04155) and (HMPREF0758_RS22745 or HMPREF0758_RS04160)) or HMPREF0758_RS04170 or HMPREF0758_RS04165.
- Fumarate + Menaquinol 8 => Menaquinone 8 + Succinate in the cytosol. fumarate reductase (EC 1.3.99.1), encoded by (HMPREF0758_RS04155 or HMPREF0758_RS22750) or (HMPREF0758_RS04170 and HMPREF0758_RS04165 and HMPREF0758_RS22760 and unknown genes and HMPREF0758_RS22755) or ((HMPREF0758_RS04155 or HMPREF0758_RS22750) and (HMPREF0758_RS22745 or HMPREF0758_RS04160)).
- L-malate + Menaquinone 8 => Menaquinol 8 + Oxaloacetate in the cytosol. Malate dehydrogenase (menaquinone 8 as acceptor) (EC 1.1.5.4), encoded by HMPREF0758_RS21715.
- Acetyl-CoA + Water + Oxaloacetate => Citrate + Coenzyme A + proton in the cytosol. citrate synthase (EC 2.3.3.1, 2.3.3.16, 2.3.3.3), no gene assigned.
- Citrate => Acetate + Oxaloacetate in the cytosol. Citrate Lyase (EC 4.1.3.6), no gene assigned.
- L-malate + Nicotinamide adenine dinucleotide <=> proton + Nicotinamide adenine dinucleotide - reduced + Oxaloacetate in the cytosol. Malate Dehydrogenase (EC 1.1.1.299, 1.1.1.37), encoded by HMPREF0758_RS03890.
- Citrate + Coenzyme A + proton <=> Acetyl-CoA + Water + Oxaloacetate in the cytosol. Oxaloacetate synthase, reversible (EC 2.3.3.1, 2.3.3.3, 4.1.3.7), encoded by HMPREF0758_RS22765.
- ATP + Oxaloacetate => ADP + Carbon dioxide + Phosphoenolpyruvate in the cytosol. phosphoenolpyruvate carboxykinase (EC 4.1.1.49), no gene assigned.
- Ubiquinone-8 + Succinate => Fumarate + Ubiquinol-8 in the cytosol. succinate dehydrogenase (irreversible) (EC 1.3.5.2), encoded by (HMPREF0758_RS04155 or HMPREF0758_RS22750) or (unknown gene and HMPREF0758_RS22755 and HMPREF0758_RS04165 and HMPREF0758_RS04170 and HMPREF0758_RS22760 and unknown gene) or ((HMPREF0758_RS22750 or HMPREF0758_RS04155) and (HMPREF0758_RS22745 or HMPREF0758_RS04160)).
- 2-Demethylmenaquinol 8 + Fumarate => 2-Demethylmenaquinone 8 + Succinate in the cytosol. fumarate reductase (EC 1.3.99.1), encoded by (HMPREF0758_RS22750 or HMPREF0758_RS04155) or (unknown gene and HMPREF0758_RS22760 and HMPREF0758_RS04165 and HMPREF0758_RS04170 and unknown gene and HMPREF0758_RS22755) or ((HMPREF0758_RS22750 or HMPREF0758_RS04155) and (HMPREF0758_RS04160 or HMPREF0758_RS22745)).
- ATP + Coenzyme A + Succinate <=> ADP + hydrogenphosphate + Succinyl-CoA in the cytosol. succinyl-CoA synthetase (ADP-forming) (EC 6.2.1.5), encoded by HMPREF0758_RS22730 and HMPREF0758_RS22725.
- dihydrolipoamide + Succinyl-CoA => S-Succinyldihydrolipoamide + Coenzyme A in the cytosol. succinyl-CoA:enzyme N6-(dihydrolipoyl)lysine S-succinyltransferase, irreversible, encoded by HMPREF0758_RS22735.
- Fumarate + Ubiquinol-8 => Ubiquinone-8 + Succinate in the cytosol. fumarate reductase (EC 1.3.99.1), no gene assigned.
- Fumarate + Water <=> L-malate in the cytosol. Fumarase (EC 4.2.1.2), encoded by HMPREF0758_RS10040 or HMPREF0758_RS18010.
- Flavin adenine dinucleotide oxidized + L-malate => Flavin adenine dinucleotide reduced + Oxaloacetate in the cytosol. (S)-Malate:FAD oxidoreductase, irreversible, encoded by HMPREF0758_RS21715.
- L-malate + Ubiquinone-8 => Oxaloacetate + Ubiquinol-8 in the cytosol. Malate dehydrogenase (ubiquinone 8 as acceptor) (EC 1.1.5.4), encoded by HMPREF0758_RS21715.
- L-malate + Nicotinamide adenine dinucleotide => Carbon dioxide + Nicotinamide adenine dinucleotide - reduced + Pyruvate in the cytosol. malic enzyme (NAD) (EC 1.1.1.38), encoded by HMPREF0758_RS21560.

Genes: HMPREF0758_RS22740, HMPREF0758_RS10120, HMPREF0758_RS16755, HMPREF0758_RS04155, HMPREF0758_RS22750, HMPREF0758_RS04170, HMPREF0758_RS04165, HMPREF0758_RS22760, HMPREF0758_RS22755, HMPREF0758_RS22745, HMPREF0758_RS04160, HMPREF0758_RS10040, HMPREF0758_RS18010, HMPREF0758_RS07975, HMPREF0758_RS21715, HMPREF0758_RS03890, HMPREF0758_RS21560, HMPREF0758_RS22765, HMPREF0758_RS22730, HMPREF0758_RS22725, HMPREF0758_RS22735

Subsystem: Citric acid cycle